Ubiquinone biosynthesis in Pseudidiomarina aestuarii

Class: Cofactor biosynthesis. Proteins placed by automatic annotation (unreviewed entries).

Member: chorismate lyase (EC 4.1.3.40). Genes: ubiC (CWE22_07045, A0A7Z6ZV84)
  chorismate = 4-hydroxybenzoate + pyruvate [RHEA:16505]
Member: 4-hydroxybenzoate polyprenyltransferase (EC 2.5.1.39). Genes: ubiA (CWE22_07050, A0A7Z6ZV54)
  all-trans-octaprenyl diphosphate + 4-hydroxybenzoate = 4-hydroxy-3-(all-trans-octaprenyl)benzoate + diphosphate [RHEA:27782]
Member: 2-methoxy-6-polyprenyl-1,4-benzoquinol methylase (EC 2.1.1.201); demethylmenaquinone methyltransferase (EC 2.1.1.163). Genes: ubiE (CWE22_09425, A0A7Z6ZSK6)
  a 2-methoxy-6-(all-trans-polyprenyl)benzene-1,4-diol + S-adenosyl-L-methionine = a 5-methoxy-2-methyl-3-(all-trans-polyprenyl)benzene-1,4-diol + S-adenosyl-L-homocysteine + H(+) [RHEA:28286]
  a 2-demethylmenaquinol + S-adenosyl-L-methionine = a menaquinol + S-adenosyl-L-homocysteine + H(+) [RHEA:42640]
Member: 4-hydroxy-3-polyprenylbenzoate decarboxylase (EC 4.1.1.98). Genes: ubiD (CWE22_09505, A0A7Z6ZSD5)
  a 4-hydroxy-3-(all-trans-polyprenyl)benzoate + H(+) = a 2-(all-trans-polyprenyl)phenol + CO2 [RHEA:41680]
Member: 3-demethylubiquinol 3-O-methyltransferase (EC 2.1.1.64); 2-polyprenyl-6-hydroxyphenol methylase (EC 2.1.1.222). Genes: ubiG (CWE22_01955, A0A7Z7ETE3)
  a 3-demethylubiquinol + S-adenosyl-L-methionine = a ubiquinol + S-adenosyl-L-homocysteine + H(+) [RHEA:44380]
  a 3-(all-trans-polyprenyl)benzene-1,2-diol + S-adenosyl-L-methionine = a 2-methoxy-6-(all-trans-polyprenyl)phenol + S-adenosyl-L-homocysteine + H(+) [RHEA:31411]
Other members. Genes: ubiJ (CWE22_09430, A0A7Z6ZSC7), ubiB (CWE22_09435, A0A7Z6ZSD7), ubiK (CWE22_07330, A0A7Z6ZV86), CWE22_10670 (A0A7Z7ESR4), CWE22_10665 (A0A7Z7EST2), CWE22_04205 (A0A7Z7ETU0)
